Pathway: Amino sugar and nucleotide sugar metabolism - Sphingomonas bisphenolicum
KEGG pathway sbin00520
Organism: Sphingomonas bisphenolicum (Prokaryotes > Bacteria > Alphaproteobacteria > Sphingomonas)
Genes are placed on KEGG's reference pathway by orthology. The organism may not use every step.
Class: Metabolism > Glycan biosynthesis and metabolism

## UDP-MurNAc biosynthesis, Fru-6P => UDP-MurNAc (module M00995, complete in this genome)
1) D-Fructose 6-phosphate => D-Glucosamine 6-phosphate. L-Glutamine + D-Fructose 6-phosphate <=> L-Glutamate + D-Glucosamine 6-phosphate (R00768, EC 2.6.1.16). Catalysed by glutamine---fructose-6-phosphate transaminase (isomerizing): glmS (SBA_ch1_33810).
2) D-Glucosamine 6-phosphate <=> alpha-D-Glucosamine 1-phosphate. alpha-D-Glucosamine 1-phosphate <=> D-Glucosamine 6-phosphate (R02060, EC 5.4.2.10). Catalysed by phosphoglucosamine mutase: glmM (SBA_ch1_16480).
3) alpha-D-Glucosamine 1-phosphate => N-Acetyl-alpha-D-glucosamine 1-phosphate. Acetyl-CoA + alpha-D-Glucosamine 1-phosphate <=> CoA + N-Acetyl-alpha-D-glucosamine 1-phosphate (R05332, EC 2.3.1.157). Catalysed by bifunctional UDP-N-acetylglucosamine pyrophosphorylase / glucosamine-1-phosphate N-acetyltransferase: glmU (SBA_ch1_33850).
4) N-Acetyl-alpha-D-glucosamine 1-phosphate => UDP-N-acetyl-alpha-D-glucosamine. UTP + N-Acetyl-alpha-D-glucosamine 1-phosphate <=> Diphosphate + UDP-N-acetyl-alpha-D-glucosamine (R00416, EC 2.7.7.23). Catalysed by bifunctional UDP-N-acetylglucosamine pyrophosphorylase / glucosamine-1-phosphate N-acetyltransferase: glmU.
5) UDP-N-acetyl-alpha-D-glucosamine => UDP-N-acetyl-3-(1-carboxyvinyl)-D-glucosamine. Phosphoenolpyruvate + UDP-N-acetyl-alpha-D-glucosamine <=> UDP-N-acetyl-3-(1-carboxyvinyl)-D-glucosamine + Orthophosphate (R00660, EC 2.5.1.7). Catalysed by UDP-N-acetylglucosamine 1-carboxyvinyltransferase: murA (SBA_ch1_00950).
6) UDP-N-acetyl-3-(1-carboxyvinyl)-D-glucosamine => UDP-N-acetylmuramate. UDP-N-acetylmuramate + NAD+ <=> UDP-N-acetyl-3-(1-carboxyvinyl)-D-glucosamine + NADH + H+ (R03191, EC 1.3.1.98). Catalysed by UDP-N-acetylmuramate dehydrogenase: murB (SBA_ch1_34980). Alternatively: UDP-N-acetylmuramate + NADP+ <=> UDP-N-acetyl-3-(1-carboxyvinyl)-D-glucosamine + NADPH + H+ (R03192, EC 1.3.1.98). Catalysed by UDP-N-acetylmuramate dehydrogenase: murB.

## UDP-Glc biosynthesis, Glc => UDP-Glc (module M00549, complete in this genome)
1) alpha-D-Glucose => alpha-D-Glucose 6-phosphate. ATP + alpha-D-Glucose <=> ADP + alpha-D-Glucose 6-phosphate (R01786, EC 2.7.1.2). Catalysed by glucokinase: glk (SBA_ch1_33280).
2) alpha-D-Glucose 6-phosphate <=> D-Glucose 1-phosphate. D-Glucose 1-phosphate <=> alpha-D-Glucose 6-phosphate (R00959, EC 5.4.2.2). Catalysed by phosphoglucomutase: SBA_ch1_25500.
3) D-Glucose 1-phosphate <=> UDP-glucose. UTP + D-Glucose 1-phosphate <=> Diphosphate + UDP-glucose (R00289, EC 2.7.7.9). Catalysed by UTP--glucose-1-phosphate uridylyltransferase: galU (SBA_ch1_07290).

## GDP-Man biosynthesis, Fru-6P => GDP-Man (module M01000, complete in this genome)
1) D-Fructose 6-phosphate <=> D-Mannose 6-phosphate. D-Mannose 6-phosphate <=> D-Fructose 6-phosphate (R00772, EC 5.3.1.8). Catalysed by mannose-6-phosphate isomerase: SBA_pBAR3_1560; mannose-1-phosphate guanylyltransferase / mannose-6-phosphate isomerase: SBA_ch1_14200, SBA_pBAR3_1570.
2) D-Mannose 6-phosphate <=> D-Mannose 1-phosphate (R01818, EC 5.4.2.8). Catalysed by phosphomannomutase: SBA_ch1_05700, manB (SBA_pBAR3_1530).
3) D-Mannose 1-phosphate <=> GDP-mannose. GTP + D-Mannose 1-phosphate <=> Diphosphate + GDP-mannose (R00885, EC 2.7.7.13). Catalysed by mannose-1-phosphate guanylyltransferase / mannose-6-phosphate isomerase: SBA_ch1_14200, SBA_pBAR3_1570.

## UDP-GlcA/GalA biosynthesis, UDP-Glc => UDP-GlcA => UDP-GalA (module M00999, complete in this genome)
1) UDP-glucose => UDP-glucuronate. UDP-glucose + H2O + 2 NAD+ <=> UDP-glucuronate + 2 NADH + 2 H+ (R00286, EC 1.1.1.22). Catalysed by UDPglucose 6-dehydrogenase: ugdH (SBA_ch1_26620).
2) UDP-glucuronate <=> UDP-D-galacturonate (R01385, EC 5.1.3.6). Catalysed by UDP-glucuronate 4-epimerase: SBA_ch1_01750.

## UDP-Galf biosynthesis, UDP-Glc => UDP-Galf (module M01004, complete in this genome)
1) UDP-glucose <=> UDP-alpha-D-galactose (R00291, EC 5.1.3.2). Catalysed by UDP-glucose 4-epimerase: SBA_ch1_33160.
2) UDP-alpha-D-galactose <=> UDP-alpha-D-galactofuranose (R00505, EC 5.4.99.9). Catalysed by UDP-galactopyranose mutase: SBA_ch1_28670.

## UDP-MurNAc biosynthesis, anhMurNAc => UDP-MurNAc (module M00996, partly present)
1) 1,6-Anhydro-N-acetyl-beta-muramate => N-Acetylmuramic acid 6-phosphate. ATP + 1,6-Anhydro-N-acetyl-beta-muramate + H2O <=> ADP + N-Acetylmuramic acid 6-phosphate (R12755, EC 2.7.1.170). Catalysed by anhydro-N-acetylmuramic acid kinase: anmK (SBA_ch1_30400).
2) N-Acetylmuramic acid 6-phosphate => N-Acetylmuramate. Reaction R11785. No gene is listed for this step.
3) N-Acetylmuramate => N-Acetylmuramic acid alpha-1-phosphate. N-Acetylmuramate + ATP <=> N-Acetylmuramic acid alpha-1-phosphate + ADP (R11024, EC 2.7.1.221). Catalysed by N-acetylmuramate 1-kinase: SBA_ch1_24450.
4) N-Acetylmuramic acid alpha-1-phosphate => UDP-N-acetylmuramate. N-Acetylmuramic acid alpha-1-phosphate + UTP <=> UDP-N-acetylmuramate + Diphosphate (R11025, EC 2.7.7.99). Catalysed by N-acetyl-alpha-D-muramate 1-phosphate uridylyltransferase: SBA_ch1_24440.

## Further reactions
- UDP-glucuronate => UDP-D-xylose. UDP-glucuronate <=> UDP-D-xylose + CO2 (R01384, EC 4.1.1.35). Catalysed by UDP-glucuronate decarboxylase: SBA_ch2_2850.
- UDP-N-acetyl-alpha-D-glucosamine <=> UDP-N-acetyl-D-mannosamine (R00420, EC 5.1.3.14). Catalysed by UDP-N-acetylglucosamine 2-epimerase (non-hydrolysing): wecB (SBA_ch1_26610).
- N-Acetyl-D-glucosamine => N-Acetyl-alpha-D-glucosamine 1-phosphate. N-Acetyl-D-glucosamine + ATP <=> N-Acetyl-alpha-D-glucosamine 1-phosphate + ADP (R08968, EC 2.7.1.162, 2.7.1.-). Catalysed by N-acetylmuramate 1-kinase: SBA_ch1_24450.
- Chitobiose => N-Acetyl-D-glucosamine. Chitobiose + H2O <=> 2 N-Acetyl-D-glucosamine (R00022, EC 3.2.1.52). Catalysed by beta-N-acetylhexosaminidase: SBA_ch1_35600.
- alpha-D-Glucose 6-phosphate <=> beta-D-Fructose 6-phosphate (R02740, EC 5.3.1.9). Catalysed by glucose-6-phosphate isomerase: SBA_ch1_24830.
- alpha-D-Glucose 6-phosphate <=> D-Fructose 6-phosphate (R13199, EC 5.3.1.9). Catalysed by glucose-6-phosphate isomerase: SBA_ch1_24830.
- D-Glucose 1-phosphate <=> ADP-glucose. ATP + D-Glucose 1-phosphate <=> Diphosphate + ADP-glucose (R00948, EC 2.7.7.27). Catalysed by glucose-1-phosphate adenylyltransferase: glgC (SBA_ch1_29730).
- D-Glucose 1-phosphate <=> CDP-glucose. CTP + D-Glucose 1-phosphate <=> Diphosphate + CDP-glucose (R00956, EC 2.7.7.33). Catalysed by glucose-1-phosphate cytidylyltransferase: rfbF (SBA_ch2_2930).
- D-Glucose 1-phosphate => dTDP-glucose. dTTP + D-Glucose 1-phosphate <=> Diphosphate + dTDP-glucose (R02328, EC 2.7.7.24). Catalysed by glucose-1-phosphate thymidylyltransferase: rmlA (SBA_ch1_36310).
- 1,4-beta-D-Xylan => D-Xylose. D-Xylose + 1,4-beta-D-Xylan <=> 1,4-beta-D-Xylan + H2O (R01433, EC 3.2.1.37). Catalysed by xylan 1,4-beta-xylosidase: xynB2 (SBA_ch2_4880), SBA_ch2_7620, SBA_ch2_7650.
- UDP-L-arabinose <=> UDP-L-arabinofuranose (R09009, EC 5.4.99.9). Catalysed by UDP-galactopyranose mutase: SBA_ch1_28670.
- Arabinan => L-Arabinose. Arabinan + H2O <=> Arabinan + L-Arabinose (R01762, EC 3.2.1.55). Catalysed by alpha-L-arabinofuranosidase: SBA_ch1_01380.
- D-Mannose => D-Mannose 6-phosphate. Protein N(pi)-phospho-L-histidine + D-Mannose <=> Protein histidine + D-Mannose 6-phosphate (R02630, EC 2.7.1.191). Catalysed by mannose PTS system EIIA component: SBA_ch1_14760.
- D-Fructose => D-Fructose 6-phosphate. ATP + D-Fructose <=> ADP + D-Fructose 6-phosphate (R00760, EC 2.7.1.4). Catalysed by fructokinase: SBA_ch1_19130, SBA_ch2_3330.

## Modules complete in this genome
- UDP-Glc biosynthesis, Glc => UDP-Glc (M00549)
- UDP-GlcNAc biosynthesis, prokaryotes, Fru-6P => UDP-GlcNAc (M00909)
- UDP-MurNAc biosynthesis, Fru-6P => UDP-MurNAc (M00995)
- UDP-GlcA/GalA biosynthesis, UDP-Glc => UDP-GlcA => UDP-GalA (M00999)
- UDP-Galf biosynthesis, UDP-Glc => UDP-Galf (M01004)
- GDP-Man biosynthesis, Fru-6P => GDP-Man (M01000)
